A KEGG organism pathway
Organism: Solanum stenotomum (Eukaryotes > Plants > Eudicots > Nightshade family)
Derived from the reference map by orthology, which does not show that the pathway is active here.

Genes:
- 125866413: guanine nucleotide-binding protein G(I)/G(S)/G(T) subunit beta-1 [K04536]
- 125859847: heptahelical transmembrane protein 4-like [K07297]
- 125866211: solute carrier family 40 (iron-regulated transporter), member 1 [K14685]

The pathway described above: Hormone signaling - Solanum stenotomum
KEGG pathway sstn04081
Class: Environmental Information Processing > Signaling molecules and interaction
